Organism: Beta vulgaris
Source: MapMan bin assignment (PLAZA 5.0)

Chromatin condensation (9):
EL10Ac3g06651, EL10Ac2g02987, EL10Ac2g04892, EL10Ac3g06610, EL10Ac4g07751, EL10Ac3g07209, EL10Ac4g08622, EL10Ac2g03189, EL10Ac6g15628

Chromosome segregation (13):
EL10Ac2g02673, EL10Ac2g02703, EL10Ac3g06608, EL10Ac4g07562, EL10Ac4g09863, EL10Ac4g09929, EL10Ac5g10692, EL10Ac5g12510, EL10Ac8g18500, EL10Ac8g18570, EL10Ac9g20981, EL10Ac9g21986, EL10Ac9g22015

Metaphase to anaphase transition (21):
EL10Ac2g04850, EL10Ac3g05965, EL10Ac8g18344, EL10Ac9g22460, EL10Ac2g04729, EL10Ac4g07935, EL10Ac5g10847, EL10Ac3g05100, EL10Ac3g06188, EL10Ac3g06553, EL10Ac6g14063, EL10Ac8g20612, EL10Ac5g12704, EL10Ac1g01740, EL10Ac4g09568, EL10Ac5g11139, EL10Ac4g08361, EL10Ac3g06131, EL10Ac5g11341, EL10Ac4g10186, EL10Ac6g13244

Sister chromatid separation (30):
EL10Ac1g01050, EL10Ac9g21830, EL10Ac2g04877, EL10Ac6g13280, EL10Ac8g20267, EL10Ac4g10033, EL10Ac1g00020, EL10Ac6g13425, EL10Ac8g20337, EL10Ac1g00445, EL10Ac9g22611, EL10Ac5g12161, EL10Ac2g03123, EL10Ac5g12285, EL10Ac9g22213, EL10Ac5g12476, EL10As5g23471, EL10Ac6g14086, EL10Ac1g01845, EL10Ac9g22841, EL10Ac2g04883, EL10Ac8g20566, EL10Ac1g01004, EL10Ac1g01562, EL10Ac3g05252,
EL10Ac2g04122, EL10Ac7g16251, EL10Ac8g19381, EL10Ac6g13997, EL10Ac8g19300

Meiotic recombination (63):
EL10Ac1g00109, EL10Ac1g00495, EL10Ac1g00496, EL10Ac1g00872, EL10Ac1g00966, EL10Ac1g01221, EL10Ac1g01267, EL10Ac1g01702, EL10Ac2g02589, EL10Ac2g02867, EL10Ac2g02973, EL10Ac2g03729, EL10Ac2g04824, EL10Ac3g05132, EL10Ac3g05589, EL10Ac3g05643, EL10Ac3g05665, EL10Ac3g06502, EL10Ac3g06723, EL10Ac3g06781, EL10Ac3g07437, EL10Ac3g07454, EL10Ac4g07775, EL10Ac4g08052, EL10Ac4g08144,
EL10Ac4g08417, EL10Ac4g09496, EL10Ac4g09621, EL10Ac4g10377, EL10Ac5g10584, EL10Ac5g10654, EL10Ac5g10683, EL10Ac5g11138, EL10Ac5g11188, EL10Ac5g11295, EL10Ac5g11383, EL10Ac5g11968, EL10Ac5g12365, EL10Ac5g12491, EL10Ac5g12560, EL10Ac6g13492, EL10Ac6g13519, EL10Ac6g13691, EL10Ac6g13783, EL10Ac6g14054, EL10Ac6g14443, EL10Ac6g15224, EL10Ac6g15362, EL10Ac6g15496, EL10Ac7g16797,
EL10Ac7g17228, EL10Ac8g18289, EL10Ac8g18937, EL10Ac8g19115, EL10Ac8g19301, EL10Ac8g19478, EL10Ac8g19555, EL10Ac8g20377, EL10Ac9g20685, EL10Ac9g21047, EL10Ac9g21897, EL10Ac9g22649, EL10Ac9g22685

MapMan bin: Cell cycle organisation > mitosis and meiosis
Identifier: 13.3
Parent bin: Cell cycle organisation
Child terms with annotated genes: Cell cycle organisation > mitosis and meiosis > chromatin condensation (9); Cell cycle organisation > mitosis and meiosis > chromosome segregation (13); Cell cycle organisation > mitosis and meiosis > metaphase to anaphase transition (21); Cell cycle organisation > mitosis and meiosis > sister chromatid separation (30); Cell cycle organisation > mitosis and meiosis > meiotic recombination (63)
